superoxide radicals degradation

Organism: Boechera stricta
Source: BstrictaCyc enzyme list, placed on PMN pathways by enzyme name (computationally predicted pathway/genome database)

Identifier: DETOX1-PWY
Synonyms: removal of superoxide radicals
Pathway class: Reactive Oxygen Species Degradation
Part of: reactive oxygen species degradation
Evidence in the reference record: experimental

Summary (from the reference record of this pathway):
General background: All organisms living in an aerobic environment are exposed to reactive oxygen species (ROS) that are formed through metabolic processes and various environmental stresses such as drought, air pollutants, UV light and high light intensities, chilling temperatures and external chemicals [PMID 11997379]. ROS such as superoxide- and hydroxyl radicals as well as hydrogen peroxide can cause significant damage to cell organelles accommodating vital metabolic processes such as photosynthesis and respiration. Plants have developed a defense system to face oxidative stress and scavenge oxidative radicals in form of enzymes that can detoxify ROS, such as superoxide dismutase (SOD) and catalase (CAT) (this pathway). Active oxygen species are produced during the beta-oxidation of fatty acids or as a result of photorespiration [PMID 8819328]. Arabidopsis thaliana, a member of the mustard family (oilseed plants) stores energy reserves preliminary as lipids that undergo β-oxidation during germination. As a result of that metabolic process H2O2 is produced which is detoxified by catalase. Superoxide radicals are by-products of any electron chain operating in plant cells which are disposed by superoxide dismutase. As a result ROS can be found in any compartment of the cell and plants have developed small gene families encoding for SOD and CAT that are operating in the various cell compartments [PMID 9765550] [PMID 9214587]. About the pathway: SOD's represent the first line of defense against ROS converting superoxide radicals to hydrogen peroxide and water. SOD's are differentiated with regard to their metal cofactor. There are iron-dependent, manganese-dependent and copper/zinc-dependent SOD's found in plants which differ not only by their metal cofactor but also by their subcellular location. FeSOD's are located in chloroplasts and are regarded as the most ancient SOD group. MnSOD's are found in the mitochondrion and the peroxisome and are structurally very similar to FeSOD's. The last group, the Cu-ZnSOD's operates in chloroplasts, the cytosol and even extracellular space. They are structurally very different from the other two SOD groups because of the different electrical properties of copper in comparison to iron or manganese that caused a major structural change of the protein [PMID 11997379]. To date seven SOD's have been identified Arabidopsis, three of them iron-dependent, three having copper as metal cofactor and one manganese-dependent SOD [PMID 1731963] [PMID 2263641] [PMID 9765550]. It has been demonstrated that a copper-chaperone (AtCCS, At1g12520) is crucial for the activation of all three Cu/Zn-dependent SOD's in Arabdiopsis. The SOD holoenzyme usually constitutes either a homodimer or a homotetramer. However, the exact composition of the SOD's in Arabidopsis is currently not known and remains to be verified (here displayed as polypeptides). Catalase is second in the defense line against active oxygen converting hydrogen peroxide into water and oxygen. Three genes encoding subunits of catalase and at least 6 catalase isoenzymes have been identified in Arabidopsis so far [PMID 12232134] [PMID 9214587] [PMID 8819328] [PMID 8668130]. Besides their implication in detoxifying ROS, catalase is thought to play a role in the signal transduction pathway in plants leading to the development of SAR (systemic aquired resistance) [PMID 7953568]. The functional protein of catalase is a tetramer but the question whether it exists as homo- or heterotetramer of the corresponding subunits remains to be investigated.

Reaction steps:
1. 2 superoxide + 2 H+ => hydrogen peroxide + dioxygen (EC 1.15.1.1; SUPEROX-DISMUT-RXN; location: periplasm (sensu Gram-negative Bacteria), cytosol)
   enzyme: superoxide dismutase, encoded by Bostr.19424s1019, Bostr.10199s0109, Bostr.7867s0317, Bostr.22252s0155, Bostr.27991s0109, Bostr.15774s0251, Bostr.25219s0063, Bostr.26527s0400, Bostr.20505s0117
2. 2 hydrogen peroxide => 2 H2O + dioxygen (EC 1.11.1.6, 1.11.1.21; CATAL-RXN; location: periplasm (sensu Gram-negative Bacteria), cytosol)
   enzyme: catalase, encoded by Bostr.7867s1368, Bostr.7128s0655, Bostr.7128s0656

Genes (12): Bostr.19424s1019, Bostr.10199s0109, Bostr.7867s0317, Bostr.22252s0155, Bostr.27991s0109, Bostr.15774s0251, Bostr.25219s0063, Bostr.26527s0400, Bostr.20505s0117, Bostr.7867s1368, Bostr.7128s0655, Bostr.7128s0656
